# Amino acid metabolism > biosynthesis > aspartate family > aspartate-derived amino acids > aspartate-semialdehyde dehydrogenase

Organism: Hordeum vulgare
Source: MapMan bin assignment (PLAZA 5.0)

Genes assigned to this bin (1):
- Horvu_MOREX_5H01G577700

Identifier: 4.1.2.2.2
Parent bin: Amino acid metabolism > biosynthesis > aspartate family > aspartate-derived amino acids
